Isoprenoid biosynthesis in Tepiditoga spiralis sy52

Genome GCF_014701195.1 (Thermotogota); 8 of 18 orthologous groups present.

- GpsA, Glycerol-3-phosphate dehydrogenase (COG0240; EC 1.1.1.94): IGS63_RS07300 (WP_190613732.1, 324 aa)
- Dxr, 1-deoxy-D-xylulose 5-phosphate reductoisomerase (COG0743; EC 1.1.1.267): IGS63_RS07770 (WP_190613890.1, 373 aa)
- IspA, Geranylgeranyl pyrophosphate synthase (COG0142; EC 2.5.1.10): IGS63_RS10555 (WP_190614804.1, 283 aa)
- IspD, 2-C-methyl-D-erythritol 4-phosphate cytidylyltransferase (COG1211; EC 2.7.7.60): IGS63_RS06805 (WP_190613593.1, 225 aa)
- IspE, 4-diphosphocytidyl-2-C-methyl-D-erythritol 2-phosphate synthase (COG1947; EC 2.7.1.148): IGS63_RS05960 (WP_190613327.1, 254 aa)
- IspF, 2-C-methyl-D-erythritol 2,4-cyclodiphosphate synthase (COG0245; EC 4.6.1.12): IGS63_RS04135 (WP_190615738.1, 161 aa)
- IspG, 4-hydroxy-3-methylbut-2-enyl diphosphate synthase IspG/GcpE (COG0821; EC 1.17.7.1;EC 1.17.7.3): IGS63_RS07780 (WP_190613894.1, 348 aa)
- IspH, 4-Hydroxy-3-methylbut-2-enyl diphosphate reductase IspH (COG0761; EC 1.17.7.4): IGS63_RS03060 (WP_190615560.1, 280 aa)
Not found in this genome: GlpA (COG0578), DAK1 (COG2376), GldA (COG0371), PksG (COG3425), HMG1 (COG1257), ERG12 (COG1577), ERG8 (COG3890), MVD1 (COG3407), Idi (COG1443), LldD (COG1304)
